# Bacterial invasion of epithelial cells - Carex rostrata (bottle sedge)
KEGG pathway crot05100
Organism: Carex rostrata (bottle sedge) (Eukaryotes > Plants > Monocots > Sedge family)
Projected from a reference pathway through KEGG orthologs, so not all of it need apply to this organism.
Only part of this genome's gene assignments is listed here.
Class: Human Diseases > Infectious disease: bacterial

Genes
- CRK (144551644): actin related protein 2/3 complex, subunit 5 [K05754]
- ARPC4 (144563968): actin related protein 2/3 complex, subunit 4 [K05755]
- ARPC3 (144565532): actin related protein 2/3 complex, subunit 3 [K05756]
- 144576219: actin related protein 2/3 complex, subunit 1A/1B [K05757]
- 144566246: actin-related protein 3 [K18584]
